Fructose and mannose metabolism - Olivibacter sp. LS-1
KEGG pathway oli00051
Organism: Olivibacter sp. LS-1 (Prokaryotes > Bacteria > Bacteroidota > Olivibacter)
Genes are placed on KEGG's reference pathway by orthology. The organism may not use every step.
Class: Metabolism > Carbohydrate metabolism

GDP-L-Fuc biosynthesis, GDP-Man => GDP-L-Fuc (module M01016, complete in this genome)
(1) GDP-mannose => GDP-4-dehydro-6-deoxy-D-mannose. GDP-mannose <=> GDP-4-dehydro-6-deoxy-D-mannose + H2O (R00888, EC 4.2.1.47). Catalysed by GDPmannose 4,6-dehydratase: gmd (FKG96_05710), gmd (FKG96_06595).
(2) GDP-4-dehydro-6-deoxy-D-mannose => GDP-L-fucose. GDP-L-fucose + NADP+ <=> GDP-4-dehydro-6-deoxy-D-mannose + NADPH + H+ (R05692, EC 1.1.1.271). Catalysed by GDP-L-fucose synthase: FKG96_06945.

GDP-Man biosynthesis, Man => GDP-Man (module M01015, partly present)
(1) D-Mannose => D-Mannose 6-phosphate. Reaction R01326. No gene is listed for this step.
(2) D-Mannose 6-phosphate <=> D-Mannose 1-phosphate (R01818, EC 5.4.2.8). Catalysed by phosphomannomutase: glmM (FKG96_17130).
(3) D-Mannose 1-phosphate => GDP-mannose. GTP + D-Mannose 1-phosphate <=> Diphosphate + GDP-mannose (R00885, EC 2.7.7.13). Catalysed by mannose-1-phosphate guanylyltransferase: FKG96_06900.

Further reactions
  D-Fructose => D-Fructose 6-phosphate. ATP + D-Fructose <=> ADP + D-Fructose 6-phosphate (R00760, EC 2.7.1.4). Catalysed by fructokinase: FKG96_21765.
  D-Fructose 6-phosphate => D-Fructose 1,6-bisphosphate. ATP + D-Fructose 6-phosphate <=> ADP + D-Fructose 1,6-bisphosphate (R00756, EC 2.7.1.11). Catalysed by 6-phosphofructokinase 1: pfkA (FKG96_02260), pfkA (FKG96_16650); 6-phosphofructokinase 2: FKG96_18165.
  D-Fructose 1,6-bisphosphate => D-Fructose 6-phosphate. D-Fructose 1,6-bisphosphate + H2O <=> D-Fructose 6-phosphate + Orthophosphate (R00762, EC 3.1.3.11). Catalysed by fructose-1,6-bisphosphatase I: FKG96_13525.
  D-Fructose 1,6-bisphosphate <=> D-Glyceraldehyde 3-phosphate. D-Fructose 1,6-bisphosphate <=> Glycerone phosphate + D-Glyceraldehyde 3-phosphate (R01068, EC 4.1.2.13). Catalysed by fructose-bisphosphate aldolase, class II: fbaA (FKG96_17115).
  D-Glyceraldehyde 3-phosphate <=> Glycerone phosphate (R01015, EC 5.3.1.1). Catalysed by triosephosphate isomerase (TIM): FKG96_13025.
  D-Fructose 1-phosphate <=> Glycerone phosphate + D-Glyceraldehyde (R02568, EC 4.1.2.13). Catalysed by fructose-bisphosphate aldolase, class II: fbaA.
  Fructan => D-Fructose. Fructan(n+1) + H2O <=> D-Fructose + Fructan(n) (R00879, EC 3.2.1.80). Catalysed by fructan beta-fructosidase: FKG96_21735.
  L-Rhamnose <=> L-Rhamnulose (R02437, EC 5.3.1.14). Catalysed by L-rhamnose isomerase / sugar isomerase: FKG96_26070.
  alpha-D-Glucose <=> D-Fructose (R00878, EC 5.3.1.5). Catalysed by xylose isomerase: xylA (FKG96_16965).
  L-Fucose <=> L-Fuculose (R03163, EC 5.3.1.25, 5.3.1.3). Catalysed by L-fucose/D-arabinose isomerase: FKG96_26535.
  D-Allose 6-phosphate <=> D-Allulose 6-phosphate (R09030, EC 5.3.1.6). Catalysed by ribose 5-phosphate isomerase B: FKG96_18845, rpiB (FKG96_24030).
  L-Fucose => L-Fucono-1,5-lactone. L-Fucose + NAD+ <=> L-Fucono-1,5-lactone + NADH + H+ (R08926, EC 1.1.1.122). Catalysed by D-threo-aldose 1-dehydrogenase: FKG96_11305, FKG96_21680.
  L-Fucono-1,5-lactone => L-Fuconate. L-Fucono-1,5-lactone + H2O <=> L-Fuconate (R10689, EC 3.1.1.120). Catalysed by L-fucono-1,5-lactonase: FKG96_26570.
  beta-L-Fucopyranose => L-Fucono-1,5-lactone. beta-L-Fucopyranose + NADP+ <=> L-Fucono-1,5-lactone + NADPH + H+ (R13105, EC 1.1.1.435). Catalysed by L-fucose dehydrogenase: FKG96_26565.

Other genes on the map
  FKG96_26590: L-rhamnose mutarotase [K29028; EC 5.1.3.29]

Modules complete in this genome
  GDP-L-Fuc biosynthesis, GDP-Man => GDP-L-Fuc (M01016)
